Vitamin B6 metabolism - Flagellimonas rhodophyticola
KEGG pathway frh00750
Organism: Flagellimonas rhodophyticola (Prokaryotes > Bacteria > Bacteroidota > Flagellimonas)
The steps and any description are KEGG's general ones. This genome's genes are matched to them by orthology.
Only part of this genome's gene assignments is listed here.
Class: Metabolism > Metabolism of cofactors and vitamins

## Reactions
  2-Oxo-3-hydroxy-4-phosphobutanoate <=> O-Phospho-4-hydroxy-L-threonine. O-Phospho-4-hydroxy-L-threonine + 2-Oxoglutarate <=> 2-Oxo-3-hydroxy-4-phosphobutanoate + L-Glutamate (R05085, EC 2.6.1.52). Catalysed by phosphoserine aminotransferase: serC (ACOKFG_11100).
